EMBL GEMs Halomonas taeanensis BH539: Exchange and demand reactions
Organism: Halomonas taeanensis BH539
212 reactions.

Boundary reactions, extracellular space, both ways: D-Glucose; H2O; H+; 2-Phosphoglycolate; L-Leucine; 3 Hydroxyphenylacetic acid; 3-Hydroxypropanoate; L-alanine-D-glutamate-meso-2,6-diaminoheptanedioate; 4-Hydroxyphenylacetaldehyde; L-Alanine; 4-Hydroxy-L-threonine; Chloride; L-alanine-D-glutamate-meso-2,6-diaminoheptanedioate-D-alanine; 5-Dehydro-D-gluconate; 5-Methylthio-D-ribose; Dextrin; L-Arabinose; 4-Aminobutanoate; Acetoacetate; Acetaldehyde; Acetate; Choline; Phosphate; O-Acetyl-L-serine; R Acetoin; Adenosine; Ammonium; Adenine; Agmatine; L-Malate; D-Alanyl-D-alanine; L-Asparagine; L-Cysteine; D-Alanine; L-Glutamine; Glycine; L-Serine; L-Threonine; L-Arginine; Allantoin; Cys-Gly; Maltose; N-Acetyl-D-glucosamine(anhydrous)N-Acetylmuramic acid; D Arabinose; Fe3+; L-Lysine; Ornithine; L-Aspartate; L-Phenylalanine; Arsenite; Arsenate; Potassium; L-Proline; Cellobiose; Methanol; Butyrate (n-C4:0); Benzoate; Calcium; Choline sulfate; N,N'-diacetylchitobiose; Citrate; Magnesium; Mn2+; Co2+; Zinc; Succinate; Formate; Cold adapted KDO(2)-lipid (A); Oxalate; CO2; L-Carnitine; Cytosine; Cu2+; Cu+; Cyanate; O2; L-Glutamate; Cytidine; Diacetyl; Deoxyadenosine; Decanoate (n-C10:0); Deoxycytidine; Dodecanoate (n-C12:0); 2-Dehydro-3-deoxy-D-gluconate; Dihydroxyacetone; D-Lactate; Dimethyl sulfide; Dimethyl sulfoxide; D-Serine; Deoxyuridine; Phosphoethanolamine KDO(2)-lipid (A); D-Galacturonate; Hexadecanoate (n-C16:0); Hexadecenoate (n-C16:1); Octadecanoate (n-C18:0); Octadecenoate (n-C18:1); Tetradecanoate (n-C14:0); Ethanolamine; Ethanol; H2; Formaldehyde; Fe2+; Enterochelin; Fe-enterobactin; Ferroxamine; Ferroxamine minus Fe(3); D-Fructose; D-Fructuronate; Fumarate; Sn-Glycero-3-phosphocholine; Sn-Glycero-3-phosphoethanolamine; Glycerophosphoglycerol; Sn-Glycero-3-phospho-1-inositol; Glycerophosphoserine; D-Galactose; Beta D-Galactose; D-Galactonate; D Galactarate; D-Galactarate; Reduced glutathione; D-Gluconate; D-Glucuronate; Glycerol 3-phosphate; Glycine betaine; Glycerol 2-phosphate; Glycolate; Glycerol; 4-Amino-4-deoxy-L-arabinose modified core oligosaccharide lipid A (G. metallireducens, variant 1); Oxidized glutathione; Hydrogen peroxide; Guanine; Hydrogen sulfide; 3-hydroxycinnamic acid; L-Histidine; L-Homoserine; 4-Hydroxyphenylacetate; 3-(3-hydroxy-phenyl)propionate; Hypoxanthine; Hexanoate (n-C6:0); Taurine; Isobutyrate; L-Isoleucine; Indole; Myo-Inositol; KDO(2)-lipid IV(A); Lactose; L-Lactate; D-Malate; Maltoheptaose; Melibiose.
Boundary reactions, extracellular space, both ways: L-Methionine; S-Methyl-L-methionine; Molybdate; Undecaprenyl diphosphate; Nitrous oxide; Nicotinate; NMN; Nitrite; Nitrate; Nitric oxide; Uridine; Oxaloacetate; Octanoate (n-C8:0); Phenylacetaldehyde; Phenylacetic acid; (R)-Pantothenate; Propionate (n-C3:0); L-Prolinylglycine; Putrescine; Pyridoxamine; Pyridoxine; Pyruvate; Quinate; Sulfate; L-Tryptophan; L-Tyrosine; L-Valine; Raffinose; Spermidine; Urea; D-Ribose; Salmochelin-S4-Fe-III; Salmochelin-S4; Sulfite; Sulfur; Sucrose; D-tartrate; Tetrathionate; Thiamin; Thymidine; Trimethylamine; Trimethylamine N-oxide; Toluene; Trehalose; Thiosulfate; Tetradecenoate (n-C14:1); Tyramine; Undecaprenyl phosphate; Uracil; Xanthine; Xanthosine; D-Xylose; L-Xylulose.
Boundary reactions, cytosol, leaves the system: 2-Octaprenyl-6-hydroxyphenol; P-Cresol; 4-Hydroxy-benzyl alcohol; 5'-deoxyribose; Bis-molybdopterin guanine dinucleotide; Heme O; Lipoate (protein bound); (2R,4S)-2-methyl-2,3,3,4-tetrahydroxytetrahydrofuran; Siroheme.